EMBL GEMs Fervidicola ferrireducens Y170: Citric Acid Cycle
Organism: Fervidicola ferrireducens Y170
3 reactions and 5 genes.
The model file names no subsystems; reactions are grouped by the subsystem or pathway that their identifiers have in BiGG, VMH, KEGG or MetaCyc, so a group may be only a fragment of its pathway.

- Fumarate + H2O ⇌ L-Malate in the cytosol. Fumarase (EC 4.2.1.2), encoded by WP_066350777.1 and WP_066350989.1.
- L-Malate + NAD+ ⇌ H+ + NADH + Oxaloacetate in the cytosol. Malate dehydrogenase (EC 1.1.1.37), encoded by WP_066352403.1 or WP_083515123.1.
- FADH2 + Fumarate → FAD + Succinate in the cytosol. Succinate dehydrogenase (EC 1.3.5.1), encoded by WP_066350636.1.